RNA polymerase - Pectobacterium versatile
KEGG pathway pvz03020
Organism: Pectobacterium versatile (Prokaryotes > Bacteria > Enterobacteria > Pectobacterium)
Projected from a reference pathway through KEGG orthologs, so not all of it need apply to this organism.
Class: Genetic Information Processing > Transcription

## Genes
  rpoA (OA04_40600): DNA-directed RNA polymerase subunit alpha [K03040; EC 2.7.7.6]
  rpoB (OA04_02510): DNA-directed RNA polymerase subunit beta [K03043; EC 2.7.7.6]
  rpoC (OA04_02520): DNA-directed RNA polymerase subunit beta' [K03046; EC 2.7.7.6]
  rpoZ (OA04_00450): DNA-directed RNA polymerase subunit omega [K03060; EC 2.7.7.6]
